AGORA2 Paeniclostridium sordellii CBA7122: Cholesterol metabolism
Organism: Paeniclostridium sordellii CBA7122
4 reactions and 5 genes.
Reactions are grouped by the subsystem they have in other AGORA2 strains.

- Dimethylallyl diphosphate + Isopentenyl diphosphate => Geranyl diphosphate + Diphosphate in the cytoplasm. Dimethylallyltranstransferase (EC 2.5.1.1), encoded by Paeniclostridium_sordellii_CBA7122__.RAST.CDS.2813 and unknown genes. Rhea 22411; KEGG R01658; MetaNetX MNXR97512.
- Geranyl diphosphate + Isopentenyl diphosphate => Farnesyl diphosphate + Diphosphate in the cytoplasm. Geranyltranstransferase (EC 2.5.1.10), encoded by Paeniclostridium_sordellii_CBA7122__.RAST.CDS.2813 and unknown genes. Rhea 19364; KEGG R02003; MetaNetX MNXR99634.
- Farnesyl diphosphate + Isopentenyl diphosphate => 2-trans,6-trans,10-trans-geranylgeranyl diphosphate(3-) + Diphosphate in the cytoplasm. Farnesyltranstransferase (EC 2.5.1.29), encoded by Paeniclostridium_sordellii_CBA7122__.RAST.CDS.268 or Paeniclostridium_sordellii_CBA7122__.RAST.CDS.356. MetaNetX MNXR55435.
- Farnesyl diphosphate + Isopentenyl diphosphate => Diphosphate + trans,trans,cis-Geranylgeranyl diphosphate in the cytoplasm. Farnesyltranstransferase (Trans, Trans, Cis-Geranylgeranyl Diphosphate-Generating) (EC 2.5.1.-), encoded by Paeniclostridium_sordellii_CBA7122__.RAST.CDS.2954 or Paeniclostridium_sordellii_CBA7122__.RAST.CDS.2517. MetaNetX MNXR99666.

Genes: Paeniclostridium_sordellii_CBA7122__.RAST.CDS.2813, Paeniclostridium_sordellii_CBA7122__.RAST.CDS.268, Paeniclostridium_sordellii_CBA7122__.RAST.CDS.356, Paeniclostridium_sordellii_CBA7122__.RAST.CDS.2954, Paeniclostridium_sordellii_CBA7122__.RAST.CDS.2517